Organism: Candidatus Methanogranum sp. U3.2.1, genome GCA_019262145.1 (Thermoplasmatota); 1 of 18 orthologous groups of one pathway present.

- VirB11, Type IV secretion system ATPase VirB11/Archaellum biosynthesis ATPase ArlI/FlaI (COG0630): KRP56_04555 (UAL08458.1, 542 aa)
Not found in this genome: VirB1 (COG6031), VirB2 (COG3838), VirB3 (COG3702), VirB4 (COG3451), VirB5 (COG6032), VirB6 (COG3704), VirB7 (COG6033), VirB8 (COG3736), VirB9 (COG3504), VirB10 (COG2948), VirD2 (COG3843), VirD4 (COG3505), VirJ (COG3946), TraF (COG4959), TrbD (COG5268), TrbF (COG3701), TrbL (COG3846)

Pathway or system: Type IV secretion system.
